One subsystem of iMT1026V3 (YeastsModels), a genome-scale metabolic model of Komagataella phaffii GS115: 31 reactions and 19 genes.

reaction | equation | compartment | EC | gene rule | PMID
Dihydroneopterin monophosphate dephosphorylase | H2O + Dihydroneopterin monophosphate → Phosphate + Dihydroneopterin | cytosol | 3.6.1, 3.6.1.- | PAS_chr4_0405 | -
dihydrofolate reductase, mitochondrial | H+ + NADPH + 7,8-Dihydrofolate → NADP + Tetrahydrofolate | mitochondria | 1.5.1.3 | PAS_chr1-4_0697 | -
formate-tetrahydrofolate ligase, mitochondrial irreversible | ATP + Tetrahydrofolate + Formate → Phosphate + ADP + 10-Formyltetrahydrofolate | mitochondria | 6.3.4.3 | PAS_chr1-4_0632 | -
methenyltetrahydrifikate cyclohydrolase, mitochondrial | H2O + 5,10-Methenyltetrahydrofolate ⇌ H+ + 10-Formyltetrahydrofolate | mitochondria | 3.5.4.9 | PAS_chr1-4_0632 | -
GTP 8,9-hydrolase | H2O + H+ + GTP → Formamidopyrimidine nucleoside triphosphate | cytosol | 3.5.4.16 | PAS_chr1-1_0062 | -
formamidopyrimidine nucleoside triphosphate amidohydrolase | H2O + Formamidopyrimidine nucleoside triphosphate → 2 H+ + Formate + 2,5-Diaminopyrimidine nucleoside triphosphate | cytosol | 3.5.4.16 | PAS_chr1-1_0062 | -
2,5-Diaminopyrimidine nucleoside triphosphate mutase | 2,5-Diaminopyrimidine nucleoside triphosphate → 2,5-Diamino-6-(5'-triphosphoryl-3',4'-trihydroxy-2'-oxopentyl)-amino-4-oxopyrimidine | cytosol | 3.5.4.16 | PAS_chr1-1_0062 | -
2-Amino-4-hydroxy-6-(erythro-1,2,3-trihydroxypropyl) dihydropteridine triphosphate hydrolase | 2,5-Diamino-6-(5'-triphosphoryl-3',4'-trihydroxy-2'-oxopentyl)-amino-4-oxopyrimidine → H2O + 2-Amino-4-hydroxy-6-(erythro-1,2,3-trihydroxypropyl)dihydropteridine triphosphate | cytosol | 3.5.4.16 | PAS_chr1-1_0062 | -
alkaline phosphatase (Dihydroneopterin) | 3 H2O + 2-Amino-4-hydroxy-6-(erythro-1,2,3-trihydroxypropyl)dihydropteridine triphosphate → 2 H+ + 3 Phosphate + Dihydroneopterin | cytosol | 3.1.3.1 | PAS_chr2-2_0084 | -
formate-tetrahydrofolate ligase | ATP + Formate + Tetrahydrofolate → Phosphate + ADP + 10-Formyltetrahydrofolate | cytosol | 6.3.4.3 | PAS_chr1-4_0632 | -
N-Formyl-tyrosine synthase | L-Tyrosine + 10-Formyltetrahydrofolate → H+ + Tetrahydrofolate + N-Formyl-L-tyrosine | cytosol | - | - | -
Tetrahydrofolate:L-glutamate gamma-ligase (ADP-forming) | L-Glutamate + ATP + Tetrahydrofolate ⇌ H+ + Phosphate + ADP + Tetrahydrofolyl-[Glu](2) | cytosol | 6.3.2.17 | PAS_chr1-4_0009 or PAS_chr4_0196 | -
methenyltetrahydrofolate cyclohydrolase | H2O + 5,10-Methenyltetrahydrofolate ⇌ H+ + 10-Formyltetrahydrofolate | cytosol | 3.5.4.9 | PAS_chr1-4_0632 | -
folate reductase | NADP + 7,8-Dihydrofolate ⇌ H+ + NADPH + Folate | mitochondria | 1.5.1.3 | PAS_chr1-4_0697 | -
5,6,7,8-Tetrahydrofolate:NADP+ oxidoreductase | 2 H+ + 2 NADPH + Folate → 2 NADP + Tetrahydrofolate | mitochondria | 1.5.1.3 | PAS_chr1-4_0697 | -
4-amino-4-deoxychorismate synthase | L-Glutamine + chorismate → L-Glutamate + 4-amino-4-deoxychorismate | cytosol | 2.6.1.85 | PAS_chr2-2_0075 | -
4-aminobenzoate synthase | 4-amino-4-deoxychorismate → H+ + Pyruvate + 4-Aminobenzoate | cytosol | 4.1.3.38 | PAS_chr4_0940 | -
dihydropteroate synthase | 2-Amino-4-hydroxy-6-hydroxymethyl-7,8-dihydropteridine + 4-Aminobenzoate → H2O + Dihydropteroate | cytosol | 2.5.1.15 | PAS_chr2-2_0302 | -
dihydrofolate synthase | L-Glutamate + ATP + Dihydropteroate → H+ + Phosphate + ADP + 7,8-Dihydrofolate | cytosol | 6.3.2.12 | PAS_chr1-4_0009 or PAS_chr4_0196 | -
dihydrofolate reductase (irreversible) | H+ + NADPH + 7,8-Dihydrofolate → NADP + Tetrahydrofolate | cytosol | 1.5.1.3 | PAS_chr1-4_0697 | -
dihydropteroate synthase | 4-Aminobenzoate + 2-Amino-4-hydroxy-6-hydroxymethyl-7,8-dihydropteridine diphosphate → Diphosphate + Dihydropteroate | cytosol | 2.5.1.15 | PAS_chr2-2_0302 | -
dihydroneopterin aldolase | Dihydroneopterin → 2-Amino-4-hydroxy-6-hydroxymethyl-7,8-dihydropteridine + Glycolaldehyde | mitochondria | 4.1.2.25 | PAS_chr2-2_0302 | -
dihydropteroate synthase, mitochondrial | 2-Amino-4-hydroxy-6-hydroxymethyl-7,8-dihydropteridine + 4-Aminobenzoate → H2O + Dihydropteroate | mitochondria | 2.5.1.15 | PAS_chr2-2_0302 | -
2-amino-4-hydroxy-6-hydroxymethyldihydropteridine diphosphokinase, mitochondrial | ATP + 2-Amino-4-hydroxy-6-hydroxymethyl-7,8-dihydropteridine → H+ + AMP + 2-Amino-4-hydroxy-6-hydroxymethyl-7,8-dihydropteridine diphosphate | mitochondria | 2.7.6.3 | PAS_chr2-2_0302 | -
dihydropteroate synthase, mitochondrial | 2-Amino-4-hydroxy-6-hydroxymethyl-7,8-dihydropteridine diphosphate + 4-Aminobenzoate → Diphosphate + Dihydropteroate | mitochondria | 2.5.1.15 | PAS_chr2-2_0302 | -
5-formethyltetrahydrofolate cyclo-ligase | ATP + 5-Formyltetrahydrofolate → Phosphate + ADP + 5,10-Methenyltetrahydrofolate | cytosol | 6.3.3.2 | PAS_chr4_0247 | -
methylenetetrahydrofolate dehydrogenase (NADP) | NADP + 5,10-Methylenetetrahydrofolate ⇌ NADPH + 5,10-Methenyltetrahydrofolate | cytosol | 1.5.1.15 | PAS_chr1-3_0220 | -
methylenetetrahydrofolate dehydrogenase (NAD) | NAD+ + 5,10-Methylenetetrahydrofolate → NADH + 5,10-Methenyltetrahydrofolate | cytosol | 1.5.1.15 | PAS_chr1-3_0220 | -
methylenetetrahydrofolate dehydrogenase (NADP), mitochondrial | NADP + 5,10-Methylenetetrahydrofolate ⇌ NADPH + 5,10-Methenyltetrahydrofolate | mitochondria | 1.5.1.15 | PAS_chr1-4_0632 | -
tetrahydrofolate aminomethyltransferase, mitochondrial | H2O + 5,10-Methenyltetrahydrofolate → H+ + 5-Formyltetrahydrofolate | mitochondria | 2.1.2.10 | (PAS_FragB_0053) or (PAS_chr2-2_0492) or (PAS_FragB_0009) or (PAS_chr1-4_0593 and PAS_chr2-2_0294) | -
5,10-methylenetetrahydrofolatereductase (NADPH) | H+ + NADPH + 5,10-Methylenetetrahydrofolate → NADP + 5-Methyltetrahydrofolate | cytosol | 1.5.1.20 | PAS_chr2-2_0145 or PAS_chr2-2_0182 | -

Genes: PAS_chr4_0405, PAS_chr1-4_0697, PAS_chr2-2_0302, PAS_chr1-4_0632, PAS_chr1-1_0062, PAS_chr4_0940, PAS_chr2-2_0075, PAS_chr2-2_0084, PAS_chr1-4_0009, PAS_chr4_0196, PAS_chr4_0247, PAS_chr1-3_0220, PAS_chr2-2_0145, PAS_chr2-2_0182, PAS_FragB_0053, PAS_chr2-2_0492, PAS_FragB_0009, PAS_chr1-4_0593, PAS_chr2-2_0294

Subsystem: Folate Metabolism